# Chromatin organisation > post-translational histone modification > histone lysine methylation > class-I histone methyltransferase activities > PRC2 histone methylation complex > VRN/FIS/EMF core subcomplexes > component MSI1

Organism: Oryza brachyantha
Source: MapMan bin assignment (PLAZA 5.0)

Genes assigned to this bin (1):
- LOC102714358 (histone-binding protein MSI1 homolog)

Identifier: 12.3.3.2.1.1.1
Parent bin: Chromatin organisation > post-translational histone modification > histone lysine methylation > class-I histone methyltransferase activities > PRC2 histone methylation complex > VRN/FIS/EMF core subcomplexes
